A KEGG organism pathway
Organism: Thermosphaera chiliense (Prokaryotes > Archaea > Thermoproteota > Thermosphaera)
Derived from the reference map by orthology, which does not show that the pathway is active here.
Only part of this genome's gene assignments is listed here.

## Reactions
* L-Selenocysteine => L-Alanine + Hydrogen selenide. L-Selenocysteine + Reduced acceptor <=> Hydrogen selenide + L-Alanine + Acceptor (R03599, EC 4.4.1.16). Catalysed by cysteine desulfurase / selenocysteine lyase: sufS (IMZ38_06225).
* L-Selenomethionine => Selenomethionyl-tRNA(Met). ATP + L-Selenomethionine + tRNA(Met) <=> AMP + Diphosphate + Selenomethionyl-tRNA(Met) (R04773, EC 6.1.1.10). Catalysed by methionyl-tRNA synthetase: IMZ38_05130.

The pathway described above: Selenocompound metabolism - Thermosphaera chiliense
KEGG pathway tcs00450
Class: Metabolism > Metabolism of other amino acids
